# Benzoate degradation - Candidatus Protofrankia datiscae
KEGG pathway fsy00362
Organism: Candidatus Protofrankia datiscae (Prokaryotes > Bacteria > Actinomycetota > Protofrankia)
Derived from the reference map by orthology, which does not show that the pathway is active here.
Class: Metabolism > Xenobiotics biodegradation and metabolism

Benzoate degradation, cyclohexanecarboxylic acid =>pimeloyl-CoA (module M00540, partly present)
1) Cyclohexane-1-carboxylate => Cyclohexane-1-carbonyl-CoA. Reaction R05620. No gene is listed for this step.
2) Cyclohexane-1-carbonyl-CoA => Cyclohex-1-ene-1-carbonyl-CoA. Cyclohexane-1-carbonyl-CoA + Acceptor <=> Cyclohex-1-ene-1-carbonyl-CoA + Reduced acceptor (R05619, EC 1.3.-.-). Catalysed by cyclohexanecarboxyl-CoA dehydrogenase: FsymDg_2041.
3) Cyclohex-1-ene-1-carbonyl-CoA => 2-Hydroxycyclohexane-1-carbonyl-CoA. Reaction R05600. No gene is listed for this step.
4) 2-Hydroxycyclohexane-1-carbonyl-CoA => 2-Oxocyclohexane-1-carbonyl-CoA. 2-Hydroxycyclohexane-1-carbonyl-CoA + NAD+ <=> 2-Oxocyclohexane-1-carbonyl-CoA + NADH + H+ (R05582, EC 1.1.1.-). Catalysed by 2-hydroxycyclohexanecarboxyl-CoA dehydrogenase: FsymDg_2016.
5) 2-Oxocyclohexane-1-carbonyl-CoA => Pimeloyl-CoA. 2-Oxocyclohexane-1-carbonyl-CoA + H2O <=> Pimeloyl-CoA (R05592, EC 3.1.2.-). Catalysed by 2-ketocyclohexanecarboxyl-CoA hydrolase: FsymDg_2021.

Further reactions
2-Oxo-2,3-dihydrofuran-5-acetate => 3-Oxoadipate. 2-Oxo-2,3-dihydrofuran-5-acetate + H2O <=> 3-Oxoadipate (R02991, EC 3.1.1.24). Catalysed by 3-oxoadipate enol-lactonase: FsymDg_3027.
Cyclohexane-1-carboxylate => trans-4-Hydroxycyclohexanecarboxylate. Cyclohexane-1-carboxylate + 2 Reduced ferredoxin + Oxygen + 2 H+ <=> trans-4-Hydroxycyclohexanecarboxylate + 2 Oxidized ferredoxin + H2O (R13327, EC 1.14.15.40). Catalysed by 3-phenylpropionate/trans-cinnamate dioxygenase ferredoxin reductase component: FsymDg_2024; ferredoxin, 2Fe-2S: FsymDg_2025.
2-Hydroxymuconate semialdehyde => 2-Hydroxy-2,4-pentadienoate. 2-Hydroxy-2,4-pentadienoate + Formate <=> 2-Hydroxymuconate semialdehyde + H2O (R02604, EC 3.7.1.9). Catalysed by 2-hydroxymuconate-semialdehyde hydrolase: FsymDg_2032.
2-Hydroxy-2,4-pentadienoate => 4-Hydroxy-2-oxopentanoate. 2-Hydroxy-2,4-pentadienoate + H2O <=> 4-Hydroxy-2-oxopentanoate (R02601, EC 4.2.1.80). Catalysed by 2-keto-4-pentenoate hydratase: FsymDg_2036.
4-Hydroxy-2-oxopentanoate => Acetaldehyde + Pyruvate. Acetaldehyde + Pyruvate <=> 4-Hydroxy-2-oxopentanoate (R00750, EC 4.1.3.39). Catalysed by 4-hydroxy 2-oxovalerate aldolase: FsymDg_2038.
Acetaldehyde <=> Acetyl-CoA. Acetaldehyde + CoA + NAD+ <=> Acetyl-CoA + NADH + H+ (R00228, EC 1.2.1.10). Catalysed by acetaldehyde dehydrogenase: FsymDg_2037.
3-Oxoadipyl-CoA => Succinyl-CoA + Acetyl-CoA. Succinyl-CoA + Acetyl-CoA <=> CoA + 3-Oxoadipyl-CoA (R00829, EC 2.3.1.16). Catalysed by acetyl-CoA acyltransferase: FsymDg_1818, FsymDg_2013, FsymDg_3480.
4-Hydroxybenzoate <=> 3,4-Dihydroxybenzoate. 4-Hydroxybenzoate + Oxygen + NADPH + H+ <=> 3,4-Dihydroxybenzoate + NADP+ + H2O (R01298, EC 1.14.13.2). Catalysed by p-hydroxybenzoate 3-monooxygenase: FsymDg_4347.
3-Hydroxypimeloyl-CoA => 3-Oxopimeloyl-CoA. 3-Hydroxypimeloyl-CoA + NAD+ <=> 3-Oxopimeloyl-CoA + NADH + H+ (R05305, EC 1.1.1.35). Catalysed by 3-hydroxyacyl-CoA dehydrogenase / enoyl-CoA hydratase / 3-hydroxybutyryl-CoA epimerase: FsymDg_2076.
3-Oxopimeloyl-CoA => Glutaryl-CoA. 3-Oxopimeloyl-CoA + CoA <=> Glutaryl-CoA + Acetyl-CoA (R05586, EC 2.3.1.16). Catalysed by acetyl-CoA acyltransferase: FsymDg_1818, FsymDg_2013, FsymDg_3480.
Crotonoyl-CoA => (S)-3-Hydroxybutanoyl-CoA. (S)-3-Hydroxybutanoyl-CoA <=> Crotonoyl-CoA + H2O (R03026, EC 4.2.1.17). Catalysed by enoyl-CoA hydratase: FsymDg_0931; 3-hydroxyacyl-CoA dehydrogenase / enoyl-CoA hydratase / 3-hydroxybutyryl-CoA epimerase: FsymDg_2076.
(S)-3-Hydroxybutanoyl-CoA => Acetoacetyl-CoA. (S)-3-Hydroxybutanoyl-CoA + NADP+ <=> Acetoacetyl-CoA + NADPH + H+ (R01976, EC 1.1.1.157). Catalysed by 3-hydroxybutyryl-CoA dehydrogenase: FsymDg_2131, FsymDg_3830.
Acetoacetyl-CoA => Acetyl-CoA. 2 Acetyl-CoA <=> CoA + Acetoacetyl-CoA (R00238, EC 2.3.1.16, 2.3.1.9). Catalysed by acetyl-CoA C-acetyltransferase: FsymDg_2075, FsymDg_3822; acetyl-CoA acyltransferase: FsymDg_1818, FsymDg_2013, FsymDg_3480.

Compounds on the reference map, across all species
Pyruvate; Acetyl-CoA; Oxaloacetate; Acetaldehyde; Catechol; Succinyl-CoA; Phenol; 4-Hydroxybenzoate; Benzoate; 2,3-Dihydroxybenzoate; 3,4-Dihydroxybenzoate; Acetoacetyl-CoA; Benzoyl-CoA; Glutaryl-CoA; Hydroquinone; 3-Hydroxybenzoate; 2-Hydroxy-2,4-pentadienoate; 2,5-Dihydroxybenzoate; 2-Hydroxymuconate semialdehyde; 3-Oxoadipate; Crotonoyl-CoA; Pimeloyl-CoA; (S)-3-Hydroxybutanoyl-CoA; 3-Carboxy-cis,cis-muconate; 2-Carboxy-2,5-dihydro-5-oxofuran-2-acetate; Benzene; 2-Maleylacetate; 3-Oxoadipyl-CoA; Glutaconyl-1-CoA; cis,cis-Muconate; 2-Hydroxymuconate; 4-Methoxybenzoate; Benzene-1,2,4-triol; 4-Hydroxybenzoyl-CoA; gamma-Oxalocrotonate; 2-Oxo-2,3-dihydrofuran-5-acetate; 4-Hydroxy-2-oxopentanoate; 2-Pyrone-4,6-dicarboxylate; 3-Hydroxy-cis,cis-muconate; cis-1,2-Dihydrobenzene-1,2-diol; 4-Carboxy-4-hydroxy-2-oxoadipate; (1E,3E)-4-Hydroxybuta-1,3-diene-1,2,4-tricarboxylate; (1E)-4-Oxobut-1-ene-1,2,4-tricarboxylate; 3-Carboxy-2-hydroxymuconate semialdehyde; 4-Carboxy-2-hydroxymuconate semialdehyde; 3-Carboxy-2,5-dihydro-5-oxofuran-2-acetate; 2-Hydroxy-2-hydropyrone-4,6-dicarboxylate; Parapyruvate; 4-Methylene-2-oxoglutarate; (1R,6S)-1,6-Dihydroxycyclohexa-2,4-diene-1-carboxylate; Cyclohexa-1,5-diene-1-carbonyl-CoA; 2-Aminobenzenesulfonate; 3-Sulfocatechol; 3-Hydroxypimeloyl-CoA; 3-Oxopimeloyl-CoA; 6-Carboxyhex-2-enoyl-CoA; 6-Hydroxycyclohex-1-ene-1-carbonyl-CoA; Cyclohexa-2,5-diene-1-carbonyl-CoA; Cyclohexa-1,4-diene-1-carbonyl-CoA; Cyclohex-1-ene-1-carbonyl-CoA; 2-Hydroxycyclohexane-1-carbonyl-CoA; 2-Oxocyclohexane-1-carbonyl-CoA; 6-Oxocyclohex-1-ene-1-carbonyl-CoA; Cyclohexane-1-carboxylate; Cyclohexane-1-carbonyl-CoA; (S)-5-Oxo-2,5-dihydrofuran-2-acetate
